Chromatin organisation > post-translational histone modification > histone lysine methylation > histone methylation reader activities > histone H3K9 methylation reader (AGDP1)
Ceratophyllum demersum, MapMan bin assignment (PLAZA 5.0)

Identifier: 12.3.3.9.1
Parent bin: Chromatin organisation > post-translational histone modification > histone lysine methylation > histone methylation reader activities

Genes assigned to this bin (2):
- CDE11G0246
- CDE05G1744
